Pathway: Flagellar assembly - Chloracidobacterium validum
KEGG pathway cvl02040
Organism: Chloracidobacterium validum (Prokaryotes > Bacteria > Acidobacteriota > Chloracidobacterium)
Genes are placed on KEGG's reference pathway by orthology. The organism may not use every step.
Class: Cellular Processes > Cell motility

## Genes
J8C06_11480: flagellar hook-length control protein FliK [K02414]
J8C06_13045: flagellar biosynthetic protein FliO [K02418]
fliQ (J8C06_13035): flagellar biosynthesis protein FliQ [K02420]
sctT (J8C06_14560): type III secretion system export apparatus subunit SctT [K02421]
J8C06_00870: sigma-70 family RNA polymerase sigma factor [K03086]
J8C06_05105: sigma-70 family RNA polymerase sigma factor [K03086]
rpoD (J8C06_11080): RNA polymerase sigma factor RpoD [K03086]
rpoN (J8C06_08715): RNA polymerase factor sigma-54 [K03092]
J8C06_11645: sigma-70 family RNA polymerase sigma factor [K02405]
